# Terpenoid backbone biosynthesis - Rhodopseudomonas sp. BAL398
KEGG pathway rhol00900
Organism: Rhodopseudomonas sp. BAL398 (Prokaryotes > Bacteria > Alphaproteobacteria > Rhodopseudomonas)
Genes are placed on KEGG's reference pathway by orthology. The organism may not use every step.
Only part of this genome's gene assignments is listed here.
Class: Metabolism > Metabolism of terpenoids and polyketides

## C5 isoprenoid biosynthesis, non-mevalonate pathway (module M00096, partly present)
(1) D-Glyceraldehyde 3-phosphate + Pyruvate <=> 1-Deoxy-D-xylulose 5-phosphate. Pyruvate + D-Glyceraldehyde 3-phosphate <=> 1-Deoxy-D-xylulose 5-phosphate + CO2 (R05636, EC 2.2.1.7). Catalysed by 1-deoxy-D-xylulose-5-phosphate synthase: dxs (RBJ75_24195).
(2) 1-Deoxy-D-xylulose 5-phosphate => 2-C-Methyl-D-erythritol 4-phosphate. 2-C-Methyl-D-erythritol 4-phosphate + NADP+ <=> 1-Deoxy-D-xylulose 5-phosphate + NADPH + H+ (R05688, EC 1.1.1.267). Catalysed by 1-deoxy-D-xylulose-5-phosphate reductoisomerase: dxr (RBJ75_06340).
(3) 2-C-Methyl-D-erythritol 4-phosphate => 4-(Cytidine 5'-diphospho)-2-C-methyl-D-erythritol. 2-C-Methyl-D-erythritol 4-phosphate + CTP <=> 4-(Cytidine 5'-diphospho)-2-C-methyl-D-erythritol + Diphosphate (R05633, EC 2.7.7.60). Catalysed by 2-C-methyl-D-erythritol 4-phosphate cytidylyltransferase / 2-C-methyl-D-erythritol 2,4-cyclodiphosphate synthase: RBJ75_04715.
(4) 4-(Cytidine 5'-diphospho)-2-C-methyl-D-erythritol => 2-Phospho-4-(cytidine 5'-diphospho)-2-C-methyl-D-erythritol. Reaction R05634.
(5) 2-Phospho-4-(cytidine 5'-diphospho)-2-C-methyl-D-erythritol => 2-C-Methyl-D-erythritol 2,4-cyclodiphosphate. 2-Phospho-4-(cytidine 5'-diphospho)-2-C-methyl-D-erythritol <=> 2-C-Methyl-D-erythritol 2,4-cyclodiphosphate + CMP (R05637, EC 4.6.1.12). Catalysed by 2-C-methyl-D-erythritol 4-phosphate cytidylyltransferase / 2-C-methyl-D-erythritol 2,4-cyclodiphosphate synthase: RBJ75_04715.
(6) 2-C-Methyl-D-erythritol 2,4-cyclodiphosphate => 1-Hydroxy-2-methyl-2-butenyl 4-diphosphate. 2-C-Methyl-D-erythritol 2,4-cyclodiphosphate + 2 Reduced ferredoxin <=> 1-Hydroxy-2-methyl-2-butenyl 4-diphosphate + H2O + 2 Oxidized ferredoxin (R08689, EC 1.17.7.1). Catalysed by (E)-4-hydroxy-3-methylbut-2-enyl-diphosphate synthase: ispG (RBJ75_20965). Alternatively: 1-Hydroxy-2-methyl-2-butenyl 4-diphosphate + H2O + Oxidized flavodoxin <=> 2-C-Methyl-D-erythritol 2,4-cyclodiphosphate + Reduced flavodoxin (R10859, EC 1.17.7.3). Catalysed by (E)-4-hydroxy-3-methylbut-2-enyl-diphosphate synthase: ispG.
(7) 1-Hydroxy-2-methyl-2-butenyl 4-diphosphate => Isopentenyl diphosphate. 1-Hydroxy-2-methyl-2-butenyl 4-diphosphate + 2 Reduced ferredoxin + 2 H+ <=> Isopentenyl diphosphate + 2 Oxidized ferredoxin + H2O (R05884, EC 1.17.7.4). Catalysed by 4-hydroxy-3-methylbut-2-en-1-yl diphosphate reductase: ispH (RBJ75_01010), ispH (RBJ75_14835).
(8) Isopentenyl diphosphate <=> Dimethylallyl diphosphate. Reaction R01123.

## Further reactions
* Acetyl-CoA <=> Acetoacetyl-CoA. 2 Acetyl-CoA <=> CoA + Acetoacetyl-CoA (R00238, EC 2.3.1.9). Catalysed by acetyl-CoA C-acetyltransferase: RBJ75_03380.
* 1-Hydroxy-2-methyl-2-butenyl 4-diphosphate => Dimethylallyl diphosphate. Dimethylallyl diphosphate + 2 Oxidized ferredoxin + H2O <=> 1-Hydroxy-2-methyl-2-butenyl 4-diphosphate + 2 Reduced ferredoxin + 2 H+ (R08210, EC 1.17.7.4). Catalysed by 4-hydroxy-3-methylbut-2-en-1-yl diphosphate reductase: ispH.
